Protein translocation > peroxisome > importomer translocation system > receptor monoubiquitination system > membrane anchor component Pex22
Beta vulgaris, MapMan bin assignment (PLAZA 5.0)

Identifier: 23.4.1.3.3
Parent bin: Protein translocation > peroxisome > importomer translocation system > receptor monoubiquitination system

Genes assigned to this bin (1):
- EL10Ac9g20654
